Organism: Achromobacter agilis. Proteins placed by automatic annotation (unreviewed entries).

Member: thymidylate synthase (EC 2.1.1.45). Genes: thyA (AGI3411_01509, A0A446C9I9)
  dUMP + (6R)-5,10-methylene-5,6,7,8-tetrahydrofolate = 7,8-dihydrofolate + dTMP [RHEA:12104]

Pathway: dTTP biosynthesis (pyrimidine metabolism) in Achromobacter agilis.
